One subsystem of EMBL GEMs Pusillimonas noertemannii BS8, a genome-scale metabolic model of Pusillimonas noertemannii BS8: 7 reactions and 5 genes.
The model file names no subsystems; reactions are grouped by the subsystem or pathway that their identifiers have in BiGG, VMH, KEGG or MetaCyc, so a group may be only a fragment of its pathway.

- H2O + NAD+ + Propanal → 2 H+ + NADH + Propionate (n-C3:0) in the cytosol. Aldehyde dehydrogenase  propanal  NAD, encoded by WP_017524814.1.
- H2O + NAD+ + Aminoacetaldehyde → Glycine + H+ + NADH in the cytosol. Aldehyde dehydrogenase  aminoacetaldehyde  NAD, encoded by WP_017524814.1.
- H2O + NAD+ + Hexanal → 2 H+ + Hexanoate (n-C6:0) + NADH in the cytosol. Aldehyde dehydrogenase  hexanal  NAD (EC 1.2.1.3, 1.2.1.36, 1.2.1.48), encoded by WP_017524814.1.
- L-Arabinose + H+ + NADPH ⇌ NADP+ + L Arabinitol in the cytosol. Arabinose reductase (EC 1.1.1.2, 1.1.1.21), encoded by WP_017524401.1.
- H2O + Formamide → Formate + Ammonium in the cytosol. FORAMD (EC 3.5.1.49), encoded by WP_017522754.1.
- 2 Glyoxylate + H+ → CO2 + 2 Hydroxy 3 oxopropanoate in the cytosol. Glyoxalate carboligase (EC 4.1.1.47), encoded by WP_017523495.1.
- (R)-Glycerate + NAD+ ⇌ H+ + NADH + 2 Hydroxy 3 oxopropanoate in the cytosol. 2 hydroxy 3 oxopropionate reductase  NAD (EC 1.1.1, 1.1.1.60), encoded by WP_017525298.1.

Genes: WP_017524814.1, WP_017524401.1, WP_017522754.1, WP_017523495.1, WP_017525298.1

Subsystem: Carbohydrates and related molecules